# Glyoxylate and dicarboxylate metabolism - Neobacillus drentensis
KEGG pathway ndt00630
Organism: Neobacillus drentensis (Prokaryotes > Bacteria > Bacilli > Neobacillus)
The steps and any description are KEGG's general ones. This genome's genes are matched to them by orthology.
Class: Metabolism > Carbohydrate metabolism

[Glyoxylate cycle (module M00012, complete in this genome)]
(1) Acetyl-CoA + Oxaloacetate <=> Citrate. Citrate + CoA <=> Acetyl-CoA + H2O + Oxaloacetate (R00351, EC 2.3.3.1, 2.3.3.5). Catalysed by citrate synthase: citZ (L1999_23040).
(2) Citrate <=> cis-Aconitate. Citrate <=> cis-Aconitate + H2O (R01325, EC 4.2.1.3). Catalysed by aconitate hydratase: acnA (L1999_15515).
(3) cis-Aconitate <=> Isocitrate. Isocitrate <=> cis-Aconitate + H2O (R01900, EC 4.2.1.3). Catalysed by aconitate hydratase: acnA.
(4) Isocitrate => Glyoxylate. Isocitrate <=> Succinate + Glyoxylate (R00479, EC 4.1.3.1). Catalysed by isocitrate/methylisocitrate lyase: aceA (L1999_02310).
(5) Acetyl-CoA + Glyoxylate <=> (S)-Malate. (S)-Malate + CoA <=> Acetyl-CoA + H2O + Glyoxylate (R00472, EC 2.3.3.9). Catalysed by malate synthase: aceB (L1999_02305).
(6) (S)-Malate <=> Oxaloacetate. (S)-Malate + NAD+ <=> Oxaloacetate + NADH + H+ (R00342, EC 1.1.1.37). Catalysed by malate dehydrogenase: mdh (L1999_23030).

[Propanoyl-CoA metabolism, propanoyl-CoA => succinyl-CoA (module M00741, partly present)]
(1) Propanoyl-CoA => (S)-Methylmalonyl-CoA. ATP + Propanoyl-CoA + HCO3- <=> ADP + Orthophosphate + (S)-Methylmalonyl-CoA (R01859, EC 6.4.1.3). Catalysed by propionyl-CoA carboxylase beta subunit: L1999_21070.
(2) (S)-Methylmalonyl-CoA => (R)-Methylmalonyl-CoA. (R)-Methylmalonyl-CoA <=> (S)-Methylmalonyl-CoA (R02765, EC 5.1.99.1). Catalysed by methylmalonyl-CoA/ethylmalonyl-CoA epimerase: mce (L1999_21075).
(3) (R)-Methylmalonyl-CoA <=> Succinyl-CoA (R00833, EC 5.4.99.2). Catalysed by methylmalonyl-CoA mutase: scpA (L1999_21125), L1999_21130.

[Further reactions]
  Acetyl-CoA => Acetoacetyl-CoA. 2 Acetyl-CoA <=> CoA + Acetoacetyl-CoA (R00238, EC 2.3.1.9). Catalysed by acetyl-CoA C-acetyltransferase: L1999_10675, L1999_11800, L1999_11815, L1999_17905, L1999_28685, L1999_02730.
  Acetoacetyl-CoA => (R)-3-Hydroxybutanoyl-CoA. (R)-3-Hydroxybutanoyl-CoA + NADP+ <=> Acetoacetyl-CoA + NADPH + H+ (R01977, EC 1.1.1.36). Catalysed by acetoacetyl-CoA reductase: phbB (L1999_10690).
  (2S)-Ethylmalonyl-CoA <=> (2R)-Ethylmalonyl-CoA (R09979, EC 5.1.99.1). Catalysed by methylmalonyl-CoA/ethylmalonyl-CoA epimerase: mce.
  Hydrogen peroxide => Oxygen. 2 Hydrogen peroxide <=> Oxygen + 2 H2O (R00009, EC 1.11.1.6). Catalysed by catalase: L1999_09135, katA (L1999_11655).
  Glycine => L-Serine. 5,10-Methylenetetrahydrofolate + Glycine + H2O <=> Tetrahydrofolate + L-Serine (R00945, EC 2.1.2.1). Catalysed by glycine hydroxymethyltransferase: L1999_17715, L1999_28555.
  Hydroxypyruvate => D-Glycerate. D-Glycerate + NAD+ <=> Hydroxypyruvate + NADH + H+ (R01388, EC 1.1.1.26, 1.1.1.81). Catalysed by glyoxylate reductase: L1999_25035; glyoxylate/hydroxypyruvate/2-ketogluconate reductase: L1999_16450.
  Hydroxypyruvate => D-Glycerate. D-Glycerate + NADP+ <=> Hydroxypyruvate + NADPH + H+ (R01392, EC 1.1.1.79, 1.1.1.81). Catalysed by glyoxylate/hydroxypyruvate/2-ketogluconate reductase: L1999_16450.
  Glycine => Ammonia. Glycine + Tetrahydrofolate + NAD+ <=> 5,10-Methylenetetrahydrofolate + Ammonia + CO2 + NADH + H+ (R01221, EC 1.4.1.27). Catalysed by glycine cleavage system P protein (glycine dehydrogenase) subunit 1: gcvPA (L1999_17690), gcvPA (L1999_21440); glycine cleavage system P protein (glycine dehydrogenase) subunit 2: gcvPB (L1999_17685), gcvPB (L1999_21435); dihydrolipoyl dehydrogenase: lpdA (L1999_07900), lpdA (L1999_17670), lpdA (L1999_21150); glycine cleavage system T protein (aminomethyltransferase): gcvT (L1999_17700), gcvT (L1999_21445); glycine cleavage system H protein: gcvH (L1999_17695), gcvH (L1999_25190).
  Formate <=> CO2. Formate + NAD+ <=> H+ + CO2 + NADH (R00519, EC 1.17.1.9). Catalysed by formate dehydrogenase major subunit: fdhF (L1999_12875), fdhF (L1999_14750), fdnG (L1999_28845); formate dehydrogenase iron-sulfur subunit: L1999_28840; formate dehydrogenase subunit gamma: L1999_28835.
  Glycolate <=> Glyoxylate. Glycolate + NADP+ <=> Glyoxylate + NADPH + H+ (R00465, EC 1.1.1.79). Catalysed by glyoxylate/hydroxypyruvate/2-ketogluconate reductase: L1999_16450.
  Glycolate <=> Glyoxylate. Glycolate + NAD+ <=> Glyoxylate + NADH + H+ (R00717, EC 1.1.1.26). Catalysed by glyoxylate reductase: L1999_25035.
  L-Glutamate => L-Glutamine. ATP + L-Glutamate + Ammonia <=> ADP + Orthophosphate + L-Glutamine (R00253, EC 6.3.1.2). Catalysed by glutamine synthetase: glnA (L1999_09240), glnA (L1999_18210).
  D-Glycerate <=> 2-Hydroxy-3-oxopropanoate. D-Glycerate + NAD+ <=> 2-Hydroxy-3-oxopropanoate + NADH + H+ (R01745, EC 1.1.1.60). Catalysed by 2-hydroxy-3-oxopropionate reductase: L1999_13350, garR (L1999_26395), garR (L1999_02445).
  D-Glycerate <=> 2-Hydroxy-3-oxopropanoate. D-Glycerate + NADP+ <=> 2-Hydroxy-3-oxopropanoate + NADPH + H+ (R01747, EC 1.1.1.60). Catalysed by 2-hydroxy-3-oxopropionate reductase: L1999_13350, garR.
  D-Glycerate => 2-Phospho-D-glycerate. D-Glycerate + ATP <=> 2-Phospho-D-glycerate + ADP (R08572, EC 2.7.1.165). Catalysed by glycerate 2-kinase: L1999_24295, L1999_26385.
  Acetate => Acetyl-CoA. ATP + Acetate + CoA <=> AMP + Diphosphate + Acetyl-CoA (R00235, EC 6.2.1.1). Catalysed by acetyl-CoA synthetase: L1999_09850, L1999_16805, acsA (L1999_23300).
  4-Hydroxy-2-oxoglutarate <=> Pyruvate + Glyoxylate (R00470, EC 4.1.3.42). Catalysed by 2-dehydro-3-deoxyphosphogluconate aldolase / (4S)-4-hydroxy-2-oxoglutarate aldolase: L1999_07205, L1999_29155, L1999_03735.
  N-Formylderivatives => Formate. 10-Formyltetrahydrofolate + H2O <=> Formate + Tetrahydrofolate (R00944, EC 3.5.1.10). Catalysed by formyltetrahydrofolate deformylase: purU (L1999_16870), purU (L1999_17665).
  meso-Tartaric acid <=> 2-Hydroxy-3-oxosuccinate. meso-Tartaric acid + NAD+ <=> 2-Hydroxy-3-oxosuccinate + NADH + H+ (R02545, EC 1.1.1.93). Catalysed by tartrate dehydrogenase/decarboxylase / D-malate dehydrogenase: L1999_01790.
  (R,R)-Tartaric acid <=> 2-Hydroxy-3-oxosuccinate. (R,R)-Tartaric acid + NAD+ <=> 2-Hydroxy-3-oxosuccinate + NADH + H+ (R06180, EC 1.1.1.93). Catalysed by tartrate dehydrogenase/decarboxylase / D-malate dehydrogenase: L1999_01790.

[Modules complete in this genome]
  Glyoxylate cycle (M00012)
  Glycine cleavage system (M00621)
